L-histidine biosynthesis in Pseudochrobactrum asaccharolyticum

Class: Amino-acid biosynthesis. Proteins placed by automatic annotation (unreviewed entries).

Sub-pathway: L-histidine from 5-phospho-alpha-D-ribose 1-diphosphate
Step 1 of 9: ATP phosphoribosyltransferase (EC 2.4.2.17). Genes: hisG (DFR47_101120, A0A366E827)
  1-(5-phospho-beta-D-ribosyl)-ATP + diphosphate = 5-phospho-alpha-D-ribose 1-diphosphate + ATP [RHEA:18473]
Step 2 of 9: phosphoribosyl-ATP diphosphatase (EC 3.6.1.31). Genes: hisE (DFR47_102608, A0A366E8T0)
  1-(5-phospho-beta-D-ribosyl)-ATP + H2O = 1-(5-phospho-beta-D-ribosyl)-5'-AMP + diphosphate + H(+) [RHEA:22828]
Step 3 of 9: phosphoribosyl-AMP cyclohydrolase (EC 3.5.4.19); phosphoribosyl-ATP diphosphatase (EC 3.6.1.31). Genes: hisI (DFR47_101802, A0A366ECQ7)
  1-(5-phospho-beta-D-ribosyl)-5'-AMP + H2O = 1-(5-phospho-beta-D-ribosyl)-5-[(5-phospho-beta-D-ribosylamino)methylideneamino]imidazole-4-carboxamide [RHEA:20049]
  1-(5-phospho-beta-D-ribosyl)-ATP + H2O = 1-(5-phospho-beta-D-ribosyl)-5'-AMP + diphosphate + H(+) [RHEA:22828]
Step 4 of 9: 1-(5-phosphoribosyl)-5-[(5-phosphoribosylamino)methylideneamino]imidazole-4-carboxamide isomerase (EC 5.3.1.16). Genes: hisA (DFR47_102610, A0A366E621)
  1-(5-phospho-beta-D-ribosyl)-5-[(5-phospho-beta-D-ribosylamino)methylideneamino]imidazole-4-carboxamide = 5-[(5-phospho-1-deoxy-D-ribulos-1-ylimino)methylamino]-1-(5-phospho-beta-D-ribosyl)imidazole-4-carboxamide [RHEA:15469]
Step 5 of 9: imidazole glycerol-phosphate synthase (EC 4.3.2.10). Genes: hisF (DFR47_102609, A0A366E7R2)
  5-[(5-phospho-1-deoxy-D-ribulos-1-ylimino)methylamino]-1-(5-phospho-beta-D-ribosyl)imidazole-4-carboxamide + L-glutamine = D-erythro-1-(imidazol-4-yl)glycerol 3-phosphate + 5-amino-1-(5-phospho-beta-D-ribosyl)imidazole-4-carboxamide + L-glutamate + H(+) [RHEA:24793]
Step 5 of 9: imidazole glycerol-phosphate synthase (EC 4.3.2.10); glutaminase (EC 3.5.1.2). Genes: hisH (DFR47_102611, A0A366E603)
  5-[(5-phospho-1-deoxy-D-ribulos-1-ylimino)methylamino]-1-(5-phospho-beta-D-ribosyl)imidazole-4-carboxamide + L-glutamine = D-erythro-1-(imidazol-4-yl)glycerol 3-phosphate + 5-amino-1-(5-phospho-beta-D-ribosyl)imidazole-4-carboxamide + L-glutamate + H(+) [RHEA:24793]
  L-glutamine + H2O = L-glutamate + NH4(+) [RHEA:15889]
Step 6 of 9: imidazoleglycerol-phosphate dehydratase (EC 4.2.1.19). Genes: hisB (DFR47_102613, A0A366E629)
  D-erythro-1-(imidazol-4-yl)glycerol 3-phosphate = 3-(imidazol-4-yl)-2-oxopropyl phosphate + H2O [RHEA:11040]
Step 7 of 9: histidinol-phosphate transaminase (EC 2.6.1.9). Genes: hisC (DFR47_102718, A0A366E6I1)
  L-histidinol phosphate + 2-oxoglutarate = 3-(imidazol-4-yl)-2-oxopropyl phosphate + L-glutamate [RHEA:23744]
Step 8 of 9: histidinol-phosphatase (EC 3.1.3.15). Genes: DFR47_10547 (A0A366DVR5)
  L-histidinol phosphate + H2O = L-histidinol + phosphate [RHEA:14465]
Step 9 of 9: histidinol dehydrogenase (EC 1.1.1.23). Genes: hisD (DFR47_11219, A0A366DM24)
  L-histidinol + 2 NAD(+) + H2O = L-histidine + 2 NADH + 3 H(+) [RHEA:20641]

Not placed at a step:
Other members. Genes: hisZ (DFR47_101119, A0A366E864)
